SELP: predicted functional interactions
Reactome functional interaction network. Organism: Homo sapiens.

- SELP has a predicted functional interaction (classifier score) with SELE (0.92), SELL (0.90), VWF (0.90).